Coenzyme A biosynthesis in Thermovibrio guaymasensis

Class: Cofactor biosynthesis. Proteins placed by automatic annotation (unreviewed entries).

Sub-pathway: CoA from (R)-pantothenate
Step 1 of 5: pantothenate kinase (EC 2.7.1.33). Genes: coaX (C7457_0268, A0A420W7V2)
  (R)-pantothenate + ATP = (R)-4'-phosphopantothenate + ADP + H(+) [RHEA:16373]
Step 3 of 5: phosphopantothenoylcysteine decarboxylase (EC 4.1.1.36); phosphopantothenate--cysteine ligase (CTP) (EC 6.3.2.5). Genes: coaBC (C7457_0868, A0A420W9P2)
  N-[(R)-4-phosphopantothenoyl]-L-cysteine + H(+) = (R)-4'-phosphopantetheine + CO2 [RHEA:16793]
  (R)-4'-phosphopantothenate + L-cysteine + CTP = N-[(R)-4-phosphopantothenoyl]-L-cysteine + CMP + diphosphate + H(+) [RHEA:19397]
Step 4 of 5: pantetheine-phosphate adenylyltransferase (EC 2.7.7.3). Genes: coaD (C7457_0432, A0A420W8F0)
  (R)-4'-phosphopantetheine + ATP + H(+) = 3'-dephospho-CoA + diphosphate [RHEA:19801]
Step 5 of 5: dephospho-CoA kinase (EC 2.7.1.24). Genes: coaE (C7457_1048, A0A420W677)
  3'-dephospho-CoA + ATP = ADP + CoA + H(+) [RHEA:18245]
